Organism: Lolium perenne
Source: MapMan bin assignment (PLAZA 5.0)

Cytosolic (4):
V3.Lp_chr6_0G15456 V3.Lp_chr4_0G6726 V3.Lp_chr4_0G29582 V3.Lp_chr4_0G29580

Plastidial (1):
V3.Lp_chr2_0G23142

MapMan bin: Nutrient uptake > nitrogen assimilation > ammonium assimilation > glutamine synthetase activities
Identifier: 25.1.4.1
Parent bin: Nutrient uptake > nitrogen assimilation > ammonium assimilation
Child terms with annotated genes: Nutrient uptake > nitrogen assimilation > ammonium assimilation > glutamine synthetase activities > cytosolic glutamine synthetase (GLN1) (4); Nutrient uptake > nitrogen assimilation > ammonium assimilation > glutamine synthetase activities > plastidial glutamine synthetase (GLN2) (1)
